Organism: Psychromonas ingrahamii 37. Proteins placed by automatic annotation (unreviewed entries).

Sub-pathway: uracil from uridine (phosphorylase route)
Step 1 of 1: uridine phosphorylase (EC 2.4.2.3); pyrimidine-nucleoside phosphorylase (EC 2.4.2.2). Genes: Ping_2868 (A1SYK8)
  uridine + phosphate = alpha-D-ribose 1-phosphate + uracil [RHEA:24388]

Pathway: UMP biosynthesis via salvage pathway (pyrimidine metabolism) in Psychromonas ingrahamii 37.
